ANAPC4
Organism: Homo sapiens
Evidence: text mining, prediction, high-throughput screens or automatic expansion of pathway diagrams; not curated as such by hand
Identifier: Q9UJX5
Protein name: Anaphase-promoting complex subunit 4

Text-mined or predicted regulation:
- INSR (Insulin receptor) acts on ANAPC4 [NetworKIN; PMID 17570479]
- Transcription factors without a cited paper, each regulates transcription of ANAPC4: CEBPA, CTCF, E2F4, EGR1, ETS1, FOXA1, GATA2, HNF4A, MITF, PRDM14, SOX2, TFAP2C [PAZAR, DoRothEA confidence D]; STAT1 [HOCOMOCO, JASPAR, PAZAR, DoRothEA confidence C]
- Phosphorylation at Tyr469 by INSR [KEA; PMID 17570479]
- Phosphorylation at Ser757 by PLK1 [PhosphoNetworks]
- Phosphorylation at Ser758 by PLK1 [PhosphoNetworks]